# Amino sugar and nucleotide sugar metabolism - Aquihabitans sp. G128
KEGG pathway aqz00520
Organism: Aquihabitans sp. G128 (Prokaryotes > Bacteria > Actinomycetota > Aquihabitans)
Derived from the reference map by orthology, which does not show that the pathway is active here.
Class: Metabolism > Glycan biosynthesis and metabolism

UDP-Glc biosynthesis, Glc => UDP-Glc (module M00549, complete in this genome)
1. alpha-D-Glucose => alpha-D-Glucose 6-phosphate. ATP + alpha-D-Glucose <=> ADP + alpha-D-Glucose 6-phosphate (R01786, EC 2.7.1.2). Catalysed by glucokinase: KSP35_05615, KSP35_05730, KSP35_07070.
2. alpha-D-Glucose 6-phosphate <=> D-Glucose 1-phosphate. D-Glucose 1-phosphate <=> alpha-D-Glucose 6-phosphate (R00959, EC 5.4.2.2). Catalysed by phosphomannomutase / phosphoglucomutase: KSP35_03995.
3. D-Glucose 1-phosphate <=> UDP-glucose. UTP + D-Glucose 1-phosphate <=> Diphosphate + UDP-glucose (R00289, EC 2.7.7.9). Catalysed by UTP--glucose-1-phosphate uridylyltransferase: galU (KSP35_11010).

GDP-Man biosynthesis, Fru-6P => GDP-Man (module M01000, complete in this genome)
1. D-Fructose 6-phosphate <=> D-Mannose 6-phosphate. D-Mannose 6-phosphate <=> D-Fructose 6-phosphate (R00772, EC 5.3.1.8). Catalysed by mannose-6-phosphate isomerase: manA (KSP35_03650); glucose/mannose-6-phosphate isomerase: KSP35_08515.
2. D-Mannose 6-phosphate <=> D-Mannose 1-phosphate (R01818, EC 5.4.2.8). Catalysed by phosphomannomutase: manB (KSP35_08525), KSP35_10915; phosphomannomutase / phosphoglucomutase: KSP35_03995; mannose-1-phosphate guanylyltransferase / phosphomannomutase: KSP35_04000.
3. D-Mannose 1-phosphate <=> GDP-mannose. GTP + D-Mannose 1-phosphate <=> Diphosphate + GDP-mannose (R00885, EC 2.7.7.13). Catalysed by mannose-1-phosphate guanylyltransferase: KSP35_00860; mannose-1-phosphate guanylyltransferase / phosphomannomutase: KSP35_04000.

UDP-Gal biosynthesis, Gal => UDP-Gal (module M00554, complete in this genome)
1. alpha-D-Galactose => alpha-D-Galactose 1-phosphate. ATP + alpha-D-Galactose <=> ADP + alpha-D-Galactose 1-phosphate (R01092, EC 2.7.1.6). Catalysed by galactokinase: KSP35_06875.
2. alpha-D-Galactose 1-phosphate <=> UDP-alpha-D-galactose. UDP-glucose + alpha-D-Galactose 1-phosphate <=> D-Glucose 1-phosphate + UDP-alpha-D-galactose (R00955, EC 2.7.7.12). Catalysed by UDPglucose--hexose-1-phosphate uridylyltransferase: KSP35_06870, KSP35_10260.

UDP-MurNAc biosynthesis, Fru-6P => UDP-MurNAc (module M00995, partly present)
1. D-Fructose 6-phosphate => D-Glucosamine 6-phosphate. L-Glutamine + D-Fructose 6-phosphate <=> L-Glutamate + D-Glucosamine 6-phosphate (R00768, EC 2.6.1.16). Catalysed by glutamine---fructose-6-phosphate transaminase (isomerizing): glmS (KSP35_06950), KSP35_18730.
2. D-Glucosamine 6-phosphate <=> alpha-D-Glucosamine 1-phosphate. Reaction R02060. No gene is listed for this step.
3. alpha-D-Glucosamine 1-phosphate => N-Acetyl-alpha-D-glucosamine 1-phosphate. Acetyl-CoA + alpha-D-Glucosamine 1-phosphate <=> CoA + N-Acetyl-alpha-D-glucosamine 1-phosphate (R05332, EC 2.3.1.157). Catalysed by bifunctional UDP-N-acetylglucosamine pyrophosphorylase / glucosamine-1-phosphate N-acetyltransferase: KSP35_22255.
4. N-Acetyl-alpha-D-glucosamine 1-phosphate => UDP-N-acetyl-alpha-D-glucosamine. UTP + N-Acetyl-alpha-D-glucosamine 1-phosphate <=> Diphosphate + UDP-N-acetyl-alpha-D-glucosamine (R00416, EC 2.7.7.23). Catalysed by bifunctional UDP-N-acetylglucosamine pyrophosphorylase / glucosamine-1-phosphate N-acetyltransferase: KSP35_22255.
5. UDP-N-acetyl-alpha-D-glucosamine => UDP-N-acetyl-3-(1-carboxyvinyl)-D-glucosamine. Phosphoenolpyruvate + UDP-N-acetyl-alpha-D-glucosamine <=> UDP-N-acetyl-3-(1-carboxyvinyl)-D-glucosamine + Orthophosphate (R00660, EC 2.5.1.7). Catalysed by UDP-N-acetylglucosamine 1-carboxyvinyltransferase: murA (KSP35_11175).
6. UDP-N-acetyl-3-(1-carboxyvinyl)-D-glucosamine => UDP-N-acetylmuramate. UDP-N-acetylmuramate + NAD+ <=> UDP-N-acetyl-3-(1-carboxyvinyl)-D-glucosamine + NADH + H+ (R03191, EC 1.3.1.98). Catalysed by UDP-N-acetylmuramate dehydrogenase: murB (KSP35_05540). Alternatively: UDP-N-acetylmuramate + NADP+ <=> UDP-N-acetyl-3-(1-carboxyvinyl)-D-glucosamine + NADPH + H+ (R03192, EC 1.3.1.98). Catalysed by UDP-N-acetylmuramate dehydrogenase: murB.

Further reactions
* N-Acetylmuramic acid alpha-1-phosphate => UDP-N-acetylmuramate. N-Acetylmuramic acid alpha-1-phosphate + UTP <=> UDP-N-acetylmuramate + Diphosphate (R11025, EC 2.7.7.99). Catalysed by N-acetyl-alpha-D-muramate 1-phosphate uridylyltransferase: KSP35_07175.
* UDP-glucose => UDP-glucuronate. UDP-glucose + H2O + 2 NAD+ <=> UDP-glucuronate + 2 NADH + 2 H+ (R00286, EC 1.1.1.22). Catalysed by UDPglucose 6-dehydrogenase: KSP35_00820.
* UDP-glucose <=> UDP-alpha-D-galactose (R00291, EC 5.1.3.2). Catalysed by UDP-glucose 4-epimerase: KSP35_00865, KSP35_12670, KSP35_14300.
* UDP-N-acetyl-alpha-D-glucosamine <=> UDP-N-acetyl-D-mannosamine (R00420, EC 5.1.3.14). Catalysed by UDP-N-acetylglucosamine 2-epimerase (non-hydrolysing): KSP35_16505.
* Chitin => N-Acetyl-D-glucosamine. Chitin + H2O <=> N-Acetyl-D-glucosamine + Chitin (R01206, EC 3.2.1.14). Catalysed by chitinase: KSP35_02680.
* N-Acetyl-D-glucosamine 6-phosphate => D-Glucosamine 6-phosphate. N-Acetyl-D-glucosamine 6-phosphate + H2O <=> D-Glucosamine 6-phosphate + Acetate (R02059, EC 3.5.1.25). Catalysed by N-acetylglucosamine-6-phosphate deacetylase: KSP35_04375.
* Chitin => Chitobiose. Chitin + H2O <=> Chitobiose + Chitin (R02334, EC 3.2.1.14). Catalysed by chitinase: KSP35_02680.
* Chitobiose => N-Acetyl-D-glucosamine. Chitobiose + H2O <=> 2 N-Acetyl-D-glucosamine (R00022, EC 3.2.1.52). Catalysed by hexosaminidase: KSP35_06805.
* alpha-D-Glucose 6-phosphate <=> beta-D-Fructose 6-phosphate (R02740, EC 5.3.1.9). Catalysed by glucose-6-phosphate isomerase: KSP35_17610; glucose/mannose-6-phosphate isomerase: KSP35_08515.
* alpha-D-Glucose 6-phosphate <=> D-Fructose 6-phosphate (R13199, EC 5.3.1.9). Catalysed by glucose-6-phosphate isomerase: KSP35_17610; glucose/mannose-6-phosphate isomerase: KSP35_08515.
* D-Glucose 1-phosphate => dTDP-glucose. dTTP + D-Glucose 1-phosphate <=> Diphosphate + dTDP-glucose (R02328, EC 2.7.7.24). Catalysed by glucose-1-phosphate thymidylyltransferase: KSP35_01125.

Modules complete in this genome
* UDP-Glc biosynthesis, Glc => UDP-Glc (M00549)
* UDP-Gal biosynthesis, Gal => UDP-Gal (M00554)
* GDP-Man biosynthesis, Fru-6P => GDP-Man (M01000)
